Organism: Pseudomonas thivervalensis. Proteins placed by automatic annotation (unreviewed entries).

Sub-pathway: glycolate from 2-phosphoglycolate
Step 1 of 1: phosphoglycolate phosphatase (EC 3.1.3.18). Genes: CEQ51_25645 (A0A176NKN8)
  2-phosphoglycolate + H2O = glycolate + phosphate [RHEA:14369]

Pathway: glycolate biosynthesis (organic acid metabolism) in Pseudomonas thivervalensis.
